Nitrate reduction (assimilation) in Shimia isoporae

Class: Nitrogen metabolism. Proteins placed by automatic annotation (unreviewed entries).

Other members. Genes: BXY66_3091 (A0A4R1N2C5)
